Propanoate degradation in Nocardia puris

Class: Organic acid metabolism. Proteins placed by automatic annotation (unreviewed entries).

Member: aconitate hydratase (EC 4.2.1.3); 2-methylisocitrate dehydratase (EC 4.2.1.99). Genes: DFR74_102894 (A0A366DWJ0)
  citrate = D-threo-isocitrate [RHEA:10336]
  (2S,3R)-3-hydroxybutane-1,2,3-tricarboxylate = 2-methyl-cis-aconitate + H2O [RHEA:17941]
Member: methylisocitrate lyase (EC 4.1.3.30). Genes: DFR74_101788 (A0A366E320)
  (2S,3R)-3-hydroxybutane-1,2,3-tricarboxylate = pyruvate + succinate [RHEA:16809]
Member: 2-methylisocitrate dehydratase (EC 4.2.1.99). Genes: leuC (DFR74_101842, A0A366E3Y8)
  (2S,3R)-3-hydroxybutane-1,2,3-tricarboxylate = 2-methyl-cis-aconitate + H2O [RHEA:17941]
